Organism: Herbiconiux flava. Proteins placed by automatic annotation (unreviewed entries).

Sub-pathway: 5-phospho-alpha-D-ribose 1-diphosphate from D-ribose 5-phosphate (route I)
Step 1 of 1: ribose-phosphate diphosphokinase (EC 2.7.6.1). Genes: prs (BJ984_001839, A0A852SPA1)
  D-ribose 5-phosphate + ATP = 5-phospho-alpha-D-ribose 1-diphosphate + AMP + H(+) [RHEA:15609]

Pathway: 5-phospho-alpha-D-ribose 1-diphosphate biosynthesis (metabolic intermediate biosynthesis) in Herbiconiux flava.
